272917.10 (emmamglass/ProbioticsAndWomensHealth): Butirosin and neomycin biosynthesis
Organism: Planococcus chinensis
3 reactions and 5 genes.
The model file names no subsystems; reactions are grouped by the subsystem or pathway that their identifiers have in BiGG, VMH, KEGG or MetaCyc, so a group may be only a fragment of its pathway.
Identifiers like pgq:FK545_09675 are KEGG genes, often of other species, which seem to stand in for this genome's matching genes.

1. Gamma-L-Glutamyl-Butirosin-B Gamma-Glutamyltransferase (Cyclizing), EC 2.3.2.-, 4.3.2.-, 4.3.2.6
   gamma-L-Glutamyl-butirosin B => Butirosin B + 5-Oxoproline  (cytosol)
   Genes: ag:BAE07071

2. FMN reductase, EC 1.5.1.-, 1.5.1.29, 1.5.1.38
   NADPH + FMN + H+ <=> NADP + FMNH2  (cytosol)
   Genes: pgq:FK545_09675 or pgq:FK545_04300 or pgq:FK545_03630

3. FMNH2:NAD+ oxidoreductase, EC 1.5.1.-, 1.5.1.29, 1.5.1.39
   NAD + FMNH2 <=> NADH + FMN + H+  (cytosol)
   Genes: lga:LGAS_1750